Organism: Rattus norvegicus
EC: 2.7.4.10

Function:
Involved in maintaining the homeostasis of cellular nucleotides by catalyzing the interconversion of nucleoside phosphates. Has GTP:AMP phosphotransferase and ITP:AMP phosphotransferase activities.

Reactions catalysed:
Uridine 5'-diphosphate + Adenosine diphosphate => Uridine triphosphate + 3'-AMP

Enzyme or complex: GTP:AMP phosphotransferase AK3, mitochondrial (Ak3, UniProt P29411)